# Viral life cycle - HIV-1 - Yersinia aldovae
KEGG pathway yal03250
Organism: Yersinia aldovae (Prokaryotes > Bacteria > Enterobacteria > Yersinia)
Projected from a reference pathway through KEGG orthologs, so not all of it need apply to this organism.
Class: Genetic Information Processing > Information processing in viruses

Genes
ppiA (AT01_2717): peptidyl-prolyl cis-trans isomerase A [K03767; EC 5.2.1.8]
